Vitamin B6 metabolism in Shuttleworthia satelles DSM 14600
Subsystem of AGORA2 Shuttleworthia satelles DSM 14600, a genome-scale metabolic model of Shuttleworthia satelles DSM 14600, version 2.01. It holds 4 reactions and 3 genes.

- D-Erythrose 4-phosphate + H2O + NAD+ <-> 4-Phospho-D-erythronate + 2 H+ + NADH in the cytosol. Erythrose 4-phosphate dehydrogenase (EC 1.2.1.72), encoded by GCWU000342_RS03660.
- Glyceraldehyde 3-phosphate + L-glutamine + D-ribulose 5-phosphate(2-) -> L-glutamate + 3 H2O + H+ + phosphate + Pyridoxal 5-phosphate in the cytosol. Pyridoxine biosynthesis glutamine amidotransferase (EC 2.4.2.-), no gene assigned.
- L-glutamate + 2-Oxo-3-hydroxy-4-phosphobutanoate <-> 2-Oxoglutarate + O-Phospho-4-hydroxy-L-threonine in the cytosol. O-Phospho-4-hydroxy-L-threonine:2-oxoglutarate aminotransferase (EC 2.6.1.52), encoded by GCWU000342_RS02300.
- H2O + O-Phospho-4-hydroxy-L-threonine -> 4-Hydroxy-L-threonine + phosphate in the cytosol. 4-Hydroxy-L-threonine synthase (EC 4.2.3.1), encoded by GCWU000342_RS03810.